Organism: Saccharum spontaneum
Source: MapMan bin assignment (PLAZA 5.0)

Genes assigned to this bin (7):
Sspon.01G0036400-2P, Sspon.01G0036400-1P, Sspon.03G0043230-2D, Sspon.01G0036400-2C, Sspon.03G0043230-1C, Sspon.01G0036400-1B, Sspon.01G0036400-3D

MapMan bin: Secondary metabolism > terpenoids > cycloartenol biosynthesis > squalene epoxidase
Identifier: 9.1.5.2
Parent bin: Secondary metabolism > terpenoids > cycloartenol biosynthesis
